GMP biosynthesis in Corallococcus llansteffanensis

Class: Purine metabolism. Proteins placed by automatic annotation (unreviewed entries).

Sub-pathway: GMP from XMP (L-Gln route)
Step 1 of 1: GMP synthase (glutamine-hydrolyzing) (EC 6.3.5.2). Genes: guaA (D7V93_14355, A0A3A8PXX8)
  XMP + L-glutamine + ATP + H2O = GMP + L-glutamate + AMP + diphosphate + 2 H(+) [RHEA:11680]
